L-arginine biosynthesis in Methanobacterium bryantii

Class: Amino-acid biosynthesis. Proteins placed by automatic annotation (unreviewed entries).

Sub-pathway: L-ornithine and N-acetyl-L-glutamate from L-glutamate and N(2)-acetyl-L-ornithine (cyclic)
Step 1 of 1: glutamate N-acetyltransferase (EC 2.3.1.35). Genes: argJ (ASJ80_02330, A0A2A2H3C3)
  N(2)-acetyl-L-ornithine + L-glutamate = N-acetyl-L-glutamate + L-ornithine [RHEA:15349]

Sub-pathway: N(2)-acetyl-L-ornithine from L-glutamate
Step 2 of 4: acetylglutamate kinase (EC 2.7.2.8). Genes: argB (ASJ80_02325, A0A2A2H3C7)
  N-acetyl-L-glutamate + ATP = N-acetyl-L-glutamyl 5-phosphate + ADP [RHEA:14629]
Step 3 of 4: N-acetyl-gamma-glutamyl-phosphate reductase (EC 1.2.1.38). Genes: argC (ASJ80_02315, A0A2A2H3D8)
  N-acetyl-L-glutamate 5-semialdehyde + phosphate + NADP(+) = N-acetyl-L-glutamyl 5-phosphate + NADPH + H(+) [RHEA:21588]
Step 4 of 4: acetylornithine transaminase (EC 2.6.1.11). Genes: argD (ASJ80_10450, A0A2A2H5R3)
  N(2)-acetyl-L-ornithine + 2-oxoglutarate = N-acetyl-L-glutamate 5-semialdehyde + L-glutamate [RHEA:18049]

Sub-pathway: carbamoyl phosphate from bicarbonate
Step 1 of 1: carbamoyl-phosphate synthase (glutamine-hydrolyzing) (EC 6.3.5.5). Genes: carA (ASJ80_06015, A0A2A2H4V0)
  hydrogencarbonate + L-glutamine + 2 ATP + H2O = carbamoyl phosphate + L-glutamate + 2 ADP + phosphate + 2 H(+) [RHEA:18633]
  L-glutamine + H2O = L-glutamate + NH4(+) [RHEA:15889]
Step 1 of 1: carbamoyl-phosphate synthase (glutamine-hydrolyzing) (EC 6.3.5.5); carbamoyl-phosphate synthase (ammonia) (EC 6.3.4.16). Genes: carB (ASJ80_06010, A0A2A2H510)
  hydrogencarbonate + L-glutamine + 2 ATP + H2O = carbamoyl phosphate + L-glutamate + 2 ADP + phosphate + 2 H(+) [RHEA:18633]
  hydrogencarbonate + NH4(+) + 2 ATP = carbamoyl phosphate + 2 ADP + phosphate + 2 H(+) [RHEA:18029]

Sub-pathway: L-arginine from L-ornithine and carbamoyl phosphate
Step 2 of 3: argininosuccinate synthase (EC 6.3.4.5). Genes: argG (ASJ80_12915, A0A2A2H6Z6)
  L-citrulline + L-aspartate + ATP = 2-(N(omega)-L-arginino)succinate + AMP + diphosphate + H(+) [RHEA:10932]
Step 3 of 3: argininosuccinate lyase (EC 4.3.2.1). Genes: argH (ASJ80_00700, A0A2A2H2G7)
  2-(N(omega)-L-arginino)succinate = fumarate + L-arginine [RHEA:24020]
